UDP-alpha-D-glucuronate biosynthesis in Streptomyces phaeolivaceus

Class: Nucleotide-sugar biosynthesis. Proteins placed by automatic annotation (unreviewed entries).

Sub-pathway: UDP-alpha-D-glucuronate from UDP-alpha-D-glucose
Step 1 of 1: UDP-glucose 6-dehydrogenase (EC 1.1.1.22). Genes: F9278_18710 (A0A5P8K3P2), F9278_34340 (A0A5P8KBM2), F9278_00750 (A0A5P8KG34)
  UDP-alpha-D-glucose + 2 NAD(+) + H2O = UDP-alpha-D-glucuronate + 2 NADH + 3 H(+) [RHEA:23596]
